Organism: Litoreibacter janthinus. Proteins placed by automatic annotation (unreviewed entries).

Sub-pathway: glycine from L-serine
Step 1 of 1: glycine hydroxymethyltransferase (EC 2.1.2.1). Genes: glyA (SAMN04488002_1521, A0A1I6GIA7)
  (6R)-5,10-methylene-5,6,7,8-tetrahydrofolate + glycine + H2O = (6S)-5,6,7,8-tetrahydrofolate + L-serine [RHEA:15481]

Pathway: glycine biosynthesis (amino-acid biosynthesis) in Litoreibacter janthinus.
